# Glycosphingolipid biosynthesis - lacto and neolacto series - Rhododendron vialii
KEGG pathway rvl00601
Organism: Rhododendron vialii (Eukaryotes > Plants > Eudicots > Heath family)
The steps and any description are KEGG's general ones. This genome's genes are matched to them by orthology.
Class: Metabolism > Glycan biosynthesis and metabolism

[Reactions]
Paragloboside => IV4Gala-nLc4-Cer. UDP-D-galactose + Paragloboside <=> UDP + IV4Gala-nLc4-Cer (R11375, EC 2.4.1.228). Catalysed by lactosylceramide 4-alpha-galactosyltransferase: 131315675, 131325824.
